Gut microbiome atlas model msp_0137: Streptomycin biosynthesis
Organism: unclassified Prevotella (metagenomic species pangenome msp_0137)
8 reactions.
The model file names no subsystems; reactions are grouped by the subsystem or pathway that their identifiers have in BiGG, VMH, KEGG or MetaCyc, so a group may be only a fragment of its pathway.

reaction | equation | compartment | EC | gene rule | PMID
rxn00216: ATP:D-glucose 6-phosphotransferase | ATP + D-Glucose -> ADP + D-glucose-6-phosphate | cytosol | 2.7.1.1, 2.7.1.2 | - | -
rxn05072: 1D-myo-inositol-3-phosphate lyase (isomerizing) | D-glucose-6-phosphate <-> Inositol 3-phosphate | cytosol | 5.5.1.4 | - | -
rxn00883: 1D-myo-Inositol 3-phosphate phosphahydrolase | H2O + Inositol 3-phosphate -> Phosphate + H+ + L-Inositol | cytosol | 3.1.3.25 | - | -
rxn00879: myo-Inositol:NAD+ 2-oxidoreductase | NADH + H+ + 2-Inosose -> NAD + L-Inositol | cytosol | 1.1.1.18 | - | -
rxn01675: dTTP:alpha-D-glucose-1-phosphate thymidylyltransferase | Glucose-1-phosphate + TTP <-> PPi + dTDPglucose | cytosol | 2.7.7.24, 2.7.7.33 | - | -
rxn01997: dTDPglucose 4,6-hydro-lyase | dTDPglucose -> H2O + dTDP-4-oxo-6-deoxy-D-glucose | cytosol | 4.2.1.46 | - | -
rxn02000: dTDP-4-dehydro-6-deoxy-D-glucose 3,5-epimerase | dTDP-4-oxo-6-deoxy-D-glucose <-> dTDP-4-oxo-L-rhamnose | cytosol | 5.1.3.13 | - | -
rxn02003: dTDP-6-deoxy-L-mannose:NADP+ 4-oxidoreductase | NADPH + H+ + dTDP-4-oxo-L-rhamnose -> NADP + dTDP-rhamnose | cytosol | 1.1.1.133 | - | -